Organism: Zoysia japonica ssp. nagirizaki
Source: MapMan bin assignment (PLAZA 5.0)

Nuclease (1):
Zjn_sc00012.1.g10050.1.sm.mkhc

MapMan bin: RNA processing > RNA surveillance > non-canonical RNA decapping and decay
Identifier: 16.4.3
Parent bin: RNA processing > RNA surveillance
Child terms with annotated genes: RNA processing > RNA surveillance > non-canonical RNA decapping and decay > decapping nuclease (DXO1) (1)
